Drug metabolism - cytochrome P450 in Streptococcus halitosis
Subsystem of 2172545.9 (emmamglass/ProbioticsAndWomensHealth), a genome-scale metabolic model of Streptococcus halitosis. It holds 4 reactions and 2 genes.
The model file names no subsystems; reactions are grouped by the subsystem or pathway that their identifiers have in BiGG, VMH, KEGG or MetaCyc, so a group may be only a fragment of its pathway.
The model names genes by KEGG entries, such as spn:SP_1855. These are probably homologs, not this organism's own genes.

1. 2-phenyl-1,3-propanediol monocarbamate:NAD+ oxidoreductase (rxn11834_c), EC 1.1.1.1
   2-Phenyl-1,3-propanediol monocarbamate + NAD <-> 3-Carbamoyl-2-phenylpropionaldehyde + NADH + H+  (cytosol)
   Genes: spn:SP_1855

2. 4-hydroxy-5-phenyltetrahydro-1,3-oxazin-2-one:NAD+ oxidoreductase (rxn11838_c), EC 1.1.1.1
   4-Hydroxy-5-phenyltetrahydro-1,3-oxazin-2-one + NAD -> 5-Phenyl-1,3-oxazinane-2,4-dione + NADH + H+  (cytosol)
   Genes: spn:SP_1855

3. alcophosphamide:NAD+ oxidoreductase (rxn11809_c), EC 1.1.1.1
   Aldophosphamide + NADH + H+ <-> Alcophosphamide + NAD  (cytosol)
   Genes: spn:SP_1855

4. 4-Glutathionyl Cyclophosphamide Hydrolase (rxn11808_c), EC 2.5.1.18
   GSH + Aldophosphamide <-> 4-Glutathionyl cyclophosphamide + H2O  (cytosol)
   Genes: sar:SAR0971